Phosphatidylinositol phosphate biosynthesis in Micromonospora inyonensis

Class: Phospholipid metabolism. Proteins placed by automatic annotation (unreviewed entries).

Member. Genes: GA0074694_5551 (A0A1C6SKI8)
  a CDP-1,2-diacyl-sn-glycerol + 1D-myo-inositol 3-phosphate = a 1,2-diacyl-sn-glycero-3-phospho-(1D-myo-inositol-3-phosphate) + CMP + H(+) [RHEA:60504]
  1,2-di-(9Z-octadecenoyl)-sn-glycero-3-cytidine-5'-diphosphate + 1D-myo-inositol 3-phosphate = 1,2-di-(9Z-octadecenoyl)-sn-glycero-3-phospho-(1D-myo-inositol-3-phosphate) + CMP + H(+) [RHEA:61216]
